EMBL GEMs Geodermatophilus amargosae DSM 46136: Valine, leucine and isoleucine degradation
Organism: Geodermatophilus amargosae DSM 46136
4 reactions and 4 genes.
The model file names no subsystems; reactions are grouped by the subsystem or pathway that their identifiers have in BiGG, VMH, KEGG or MetaCyc, so a group may be only a fragment of its pathway.

1. 3-hydroxyacyl-CoA dehydratase (3-hydroxyisobutyryl-CoA) (mitochondria), EC 4.2.1.17
   H2O + 2-Methylprop-2-enoyl-CoA -> (S)-3-Hydroxyisobutyryl-CoA  (cytosol)

2. 2 Methylprop 2 enoyl CoA  2 Methylbut 2 enoyl CoA, EC 4.2.1.17
   H2O + Trans-2-Methylbut-2-enoyl-CoA <-> (S)-3-Hydroxy-2-methylbutyryl-CoA  (cytosol)
   Genes: WP_093583587.1 or WP_093584181.1

3. 3 hydroxyacyl CoA dehydrogenase  2 Methylacetoacetyl CoA, EC 1.1.1.35
   Nicotinamide adenine dinucleotide + (S)-3-Hydroxy-2-methylbutyryl-CoA <-> H+ + Nicotinamide adenine dinucleotide - reduced + 2-Methyl-3-acetoacetyl-CoA  (cytosol)

4. 2-Methylacetyl-CoA thiolase, EC 2.3.1.9
   Coenzyme A + 2-Methyl-3-acetoacetyl-CoA -> Acetyl-CoA + Propanoyl-CoA  (cytosol)
   Genes: WP_093579475.1 or WP_093579669.1

Genes: WP_093583587.1, WP_093584181.1, WP_093579475.1, WP_093579669.1